MapMan bin: Protein biosynthesis > organelle machinery > plastidial ribosome > large ribosomal subunit proteome > component psRPL24
Species: Calamus simplicifolius
Database: MapMan bin assignment (PLAZA 5.0)
Identifier: 17.7.2.1.22
Parent bin: Protein biosynthesis > organelle machinery > plastidial ribosome > large ribosomal subunit proteome

Genes assigned to this bin (1):
- CALSI_Maker00035712
